# Fatty acid biosynthesis - Paenibacillus dendritiformis
KEGG pathway pdy00061
Organism: Paenibacillus dendritiformis (Prokaryotes > Bacteria > Bacilli > Paenibacillus)
Genes are placed on KEGG's reference pathway by orthology. The organism may not use every step.
Only part of this genome's gene assignments is listed here.
Class: Metabolism > Lipid metabolism

Fatty acid biosynthesis, elongation (module M00083, complete in this genome):
1) Acetyl-[acyl-carrier protein] + Malonyl-[acyl-carrier protein] => Acetoacetyl-[acp]. Acetyl-[acyl-carrier protein] + Malonyl-[acyl-carrier protein] <=> Acetoacetyl-[acp] + CO2 + Acyl-carrier protein (R04355, EC 2.3.1.179). Catalysed by 3-oxoacyl-[acyl-carrier-protein] synthase II: fabF (QJQ58_11700), fabF (QJQ58_16880).
2) Acetoacetyl-[acp] <=> (3R)-3-Hydroxybutanoyl-[acyl-carrier protein]. (3R)-3-Hydroxybutanoyl-[acyl-carrier protein] + NADP+ <=> Acetoacetyl-[acp] + NADPH + H+ (R04533, EC 1.1.1.100). Catalysed by 3-oxoacyl-[acyl-carrier protein] reductase: QJQ58_03060, fabG (QJQ58_07540), QJQ58_11125, fabG (QJQ58_11710), QJQ58_15885, fabG (QJQ58_15940), QJQ58_26750.
3) (3R)-3-Hydroxybutanoyl-[acyl-carrier protein] <=> But-2-enoyl-[acyl-carrier protein]. (3R)-3-Hydroxybutanoyl-[acyl-carrier protein] <=> But-2-enoyl-[acyl-carrier protein] + H2O (R04428, EC 4.2.1.59). Catalysed by 3-hydroxyacyl-[acyl-carrier-protein] dehydratase: QJQ58_10465, QJQ58_17935, fabZ (QJQ58_24805).
4) But-2-enoyl-[acyl-carrier protein] <=> Butyryl-[acp]. Butyryl-[acp] + NAD+ <=> But-2-enoyl-[acyl-carrier protein] + NADH + H+ (R04429, EC 1.3.1.9). Catalysed by enoyl-[acyl-carrier protein] reductase I: fabI (QJQ58_19600). Alternatively: Butyryl-[acp] + NADP+ <=> But-2-enoyl-[acyl-carrier protein] + NADPH + H+ (R04430, EC 1.3.1.10). Catalysed by enoyl-[acyl-carrier protein] reductase I: fabI.
5) Butyryl-[acp] + Malonyl-[acyl-carrier protein] => 3-Oxohexanoyl-[acp]. Butyryl-[acp] + Malonyl-[acyl-carrier protein] <=> 3-Oxohexanoyl-[acp] + CO2 + Acyl-carrier protein (R04952, EC 2.3.1.179). Catalysed by 3-oxoacyl-[acyl-carrier-protein] synthase II: fabF.
6) 3-Oxohexanoyl-[acp] <=> (3R)-3-Hydroxyhexanoyl-[acyl-carrier protein]. (3R)-3-Hydroxyhexanoyl-[acyl-carrier protein] + NADP+ <=> 3-Oxohexanoyl-[acp] + NADPH + H+ (R04953, EC 1.1.1.100). Catalysed by 3-oxoacyl-[acyl-carrier protein] reductase: QJQ58_03060, fabG, QJQ58_11125, QJQ58_15885, QJQ58_26750.
7) (3R)-3-Hydroxyhexanoyl-[acyl-carrier protein] <=> trans-Hex-2-enoyl-[acp]. (3R)-3-Hydroxyhexanoyl-[acyl-carrier protein] <=> trans-Hex-2-enoyl-[acp] + H2O (R04954, EC 4.2.1.59). Catalysed by 3-hydroxyacyl-[acyl-carrier-protein] dehydratase: QJQ58_10465, QJQ58_17935, fabZ.
8) trans-Hex-2-enoyl-[acp] <=> Hexanoyl-[acp]. Hexanoyl-[acp] + NAD+ <=> trans-Hex-2-enoyl-[acp] + NADH + H+ (R04955, EC 1.3.1.9). Catalysed by enoyl-[acyl-carrier protein] reductase I: fabI. Alternatively: Hexanoyl-[acp] + NADP+ <=> trans-Hex-2-enoyl-[acp] + NADPH + H+ (R04956, EC 1.3.1.10). Catalysed by enoyl-[acyl-carrier protein] reductase I: fabI.
9) Hexanoyl-[acp] + Malonyl-[acyl-carrier protein] => 3-Oxooctanoyl-[acp]. Hexanoyl-[acp] + Malonyl-[acyl-carrier protein] <=> 3-Oxooctanoyl-[acp] + CO2 + Acyl-carrier protein (R04957, EC 2.3.1.179). Catalysed by 3-oxoacyl-[acyl-carrier-protein] synthase II: fabF.
10) 3-Oxooctanoyl-[acp] <=> (3R)-3-Hydroxyoctanoyl-[acyl-carrier protein]. (3R)-3-Hydroxyoctanoyl-[acyl-carrier protein] + NADP+ <=> 3-Oxooctanoyl-[acp] + NADPH + H+ (R04536, EC 1.1.1.100). Catalysed by 3-oxoacyl-[acyl-carrier protein] reductase: QJQ58_03060, fabG, QJQ58_11125, QJQ58_15885, QJQ58_26750.
11) (3R)-3-Hydroxyoctanoyl-[acyl-carrier protein] <=> trans-Oct-2-enoyl-[acp]. (3R)-3-Hydroxyoctanoyl-[acyl-carrier protein] <=> trans-Oct-2-enoyl-[acp] + H2O (R04537, EC 4.2.1.59). Catalysed by 3-hydroxyacyl-[acyl-carrier-protein] dehydratase: QJQ58_10465, QJQ58_17935, fabZ.
12) trans-Oct-2-enoyl-[acp] <=> Octanoyl-[acp]. Octanoyl-[acp] + NAD+ <=> trans-Oct-2-enoyl-[acp] + NADH + H+ (R04958, EC 1.3.1.9). Catalysed by enoyl-[acyl-carrier protein] reductase I: fabI. Alternatively: Octanoyl-[acp] + NADP+ <=> trans-Oct-2-enoyl-[acp] + NADPH + H+ (R04959, EC 1.3.1.10). Catalysed by enoyl-[acyl-carrier protein] reductase I: fabI.
13) Octanoyl-[acp] + Malonyl-[acyl-carrier protein] => 3-Oxodecanoyl-[acp]. Octanoyl-[acp] + Malonyl-[acyl-carrier protein] <=> 3-Oxodecanoyl-[acp] + CO2 + Acyl-carrier protein (R04960, EC 2.3.1.179). Catalysed by 3-oxoacyl-[acyl-carrier-protein] synthase II: fabF.
14) 3-Oxodecanoyl-[acp] <=> (3R)-3-Hydroxydecanoyl-[acyl-carrier protein]. (3R)-3-Hydroxydecanoyl-[acyl-carrier protein] + NADP+ <=> 3-Oxodecanoyl-[acp] + NADPH (R04534, EC 1.1.1.100). Catalysed by 3-oxoacyl-[acyl-carrier protein] reductase: QJQ58_03060, fabG, QJQ58_11125, QJQ58_15885, QJQ58_26750.
15) (3R)-3-Hydroxydecanoyl-[acyl-carrier protein] <=> trans-Dec-2-enoyl-[acp]. (3R)-3-Hydroxydecanoyl-[acyl-carrier protein] <=> trans-Dec-2-enoyl-[acp] + H2O (R04535, EC 4.2.1.59). Catalysed by 3-hydroxyacyl-[acyl-carrier-protein] dehydratase: QJQ58_10465, QJQ58_17935, fabZ.
16) trans-Dec-2-enoyl-[acp] <=> Decanoyl-[acp]. Decanoyl-[acp] + NAD+ <=> trans-Dec-2-enoyl-[acp] + NADH + H+ (R04961, EC 1.3.1.9). Catalysed by enoyl-[acyl-carrier protein] reductase I: fabI. Alternatively: Decanoyl-[acp] + NADP+ <=> trans-Dec-2-enoyl-[acp] + NADPH + H+ (R04962, EC 1.3.1.10). Catalysed by enoyl-[acyl-carrier protein] reductase I: fabI.
17) Decanoyl-[acp] + Malonyl-[acyl-carrier protein] => 3-Oxododecanoyl-[acp]. Decanoyl-[acp] + Malonyl-[acyl-carrier protein] <=> 3-Oxododecanoyl-[acp] + CO2 + Acyl-carrier protein (R04963, EC 2.3.1.179). Catalysed by 3-oxoacyl-[acyl-carrier-protein] synthase II: fabF.
18) 3-Oxododecanoyl-[acp] <=> (3R)-3-Hydroxydodecanoyl-[acyl-carrier protein]. (3R)-3-Hydroxydodecanoyl-[acyl-carrier protein] + NADP+ <=> 3-Oxododecanoyl-[acp] + NADPH + H+ (R04964, EC 1.1.1.100). Catalysed by 3-oxoacyl-[acyl-carrier protein] reductase: QJQ58_03060, fabG, QJQ58_11125, QJQ58_15885, QJQ58_26750.
19) (3R)-3-Hydroxydodecanoyl-[acyl-carrier protein] <=> trans-Dodec-2-enoyl-[acp]. (3R)-3-Hydroxydodecanoyl-[acyl-carrier protein] <=> trans-Dodec-2-enoyl-[acp] + H2O (R04965, EC 4.2.1.59). Catalysed by 3-hydroxyacyl-[acyl-carrier-protein] dehydratase: QJQ58_10465, QJQ58_17935, fabZ.
20) trans-Dodec-2-enoyl-[acp] <=> Dodecanoyl-[acyl-carrier protein]. Dodecanoyl-[acyl-carrier protein] + NAD+ <=> trans-Dodec-2-enoyl-[acp] + NADH + H+ (R04724, EC 1.3.1.9). Catalysed by enoyl-[acyl-carrier protein] reductase I: fabI. Alternatively: Dodecanoyl-[acyl-carrier protein] + NADP+ <=> trans-Dodec-2-enoyl-[acp] + NADPH + H+ (R04725, EC 1.3.1.10). Catalysed by enoyl-[acyl-carrier protein] reductase I: fabI.
21) Dodecanoyl-[acyl-carrier protein] + Malonyl-[acyl-carrier protein] => 3-Oxotetradecanoyl-[acp]. Dodecanoyl-[acyl-carrier protein] + Malonyl-[acyl-carrier protein] <=> 3-Oxotetradecanoyl-[acp] + CO2 + Acyl-carrier protein (R04726, EC 2.3.1.179). Catalysed by 3-oxoacyl-[acyl-carrier-protein] synthase II: fabF.
22) 3-Oxotetradecanoyl-[acp] <=> (3R)-3-Hydroxytetradecanoyl-[acyl-carrier protein]. (3R)-3-Hydroxytetradecanoyl-[acyl-carrier protein] + NADP+ <=> 3-Oxotetradecanoyl-[acp] + NADPH + H+ (R04566, EC 1.1.1.100). Catalysed by 3-oxoacyl-[acyl-carrier protein] reductase: QJQ58_03060, fabG, QJQ58_11125, QJQ58_15885, QJQ58_26750.
23) (3R)-3-Hydroxytetradecanoyl-[acyl-carrier protein] <=> trans-Tetradec-2-enoyl-[acp]. (3R)-3-Hydroxytetradecanoyl-[acyl-carrier protein] <=> trans-Tetradec-2-enoyl-[acp] + H2O (R04568, EC 4.2.1.59). Catalysed by 3-hydroxyacyl-[acyl-carrier-protein] dehydratase: QJQ58_10465, QJQ58_17935, fabZ.
24) trans-Tetradec-2-enoyl-[acp] <=> Tetradecanoyl-[acp]. Tetradecanoyl-[acp] + NAD+ <=> trans-Tetradec-2-enoyl-[acp] + NADH + H+ (R04966, EC 1.3.1.9). Catalysed by enoyl-[acyl-carrier protein] reductase I: fabI. Alternatively: Tetradecanoyl-[acp] + NADP+ <=> trans-Tetradec-2-enoyl-[acp] + NADPH + H+ (R04967, EC 1.3.1.10). Catalysed by enoyl-[acyl-carrier protein] reductase I: fabI.
25) Tetradecanoyl-[acp] + Malonyl-[acyl-carrier protein] => 3-Oxohexadecanoyl-[acp]. Tetradecanoyl-[acp] + Malonyl-[acyl-carrier protein] <=> 3-Oxohexadecanoyl-[acp] + CO2 + Acyl-carrier protein (R04968, EC 2.3.1.179). Catalysed by 3-oxoacyl-[acyl-carrier-protein] synthase II: fabF.
26) 3-Oxohexadecanoyl-[acp] <=> (3R)-3-Hydroxypalmitoyl-[acyl-carrier protein]. (3R)-3-Hydroxypalmitoyl-[acyl-carrier protein] + NADP+ <=> 3-Oxohexadecanoyl-[acp] + NADPH + H+ (R04543, EC 1.1.1.100). Catalysed by 3-oxoacyl-[acyl-carrier protein] reductase: QJQ58_03060, fabG, QJQ58_11125, QJQ58_15885, QJQ58_26750.
27) (3R)-3-Hydroxypalmitoyl-[acyl-carrier protein] <=> trans-Hexadec-2-enoyl-[acp]. (3R)-3-Hydroxypalmitoyl-[acyl-carrier protein] <=> trans-Hexadec-2-enoyl-[acp] + H2O (R04544, EC 4.2.1.59). Catalysed by 3-hydroxyacyl-[acyl-carrier-protein] dehydratase: QJQ58_10465, QJQ58_17935, fabZ.
28) trans-Hexadec-2-enoyl-[acp] <=> Hexadecanoyl-[acp]. Hexadecanoyl-[acp] + NAD+ <=> trans-Hexadec-2-enoyl-[acp] + NADH + H+ (R04969, EC 1.3.1.9). Catalysed by enoyl-[acyl-carrier protein] reductase I: fabI. Alternatively: Hexadecanoyl-[acp] + NADP+ <=> trans-Hexadec-2-enoyl-[acp] + NADPH + H+ (R04970, EC 1.3.1.10). Catalysed by enoyl-[acyl-carrier protein] reductase I: fabI.

Fatty acid biosynthesis, initiation (module M00082, partly present):
1) Acetyl-CoA <=> Malonyl-CoA. ATP + Acetyl-CoA + HCO3- <=> ADP + Orthophosphate + Malonyl-CoA (R00742, EC 6.4.1.2). Catalysed by acetyl-CoA carboxylase, biotin carboxylase subunit: accC (QJQ58_03620), QJQ58_07000; acetyl-CoA carboxylase carboxyl transferase subunit alpha: accA (QJQ58_00645); acetyl-CoA carboxylase carboxyl transferase subunit beta: accD (QJQ58_00640).
2) Malonyl-CoA => Malonyl-[acyl-carrier protein]. Malonyl-CoA + Acyl-carrier protein <=> CoA + Malonyl-[acyl-carrier protein] (R01626, EC 2.3.1.39). Catalysed by [acyl-carrier-protein] S-malonyltransferase: fabD (QJQ58_11715), QJQ58_12055, QJQ58_12075.
3) From the substrate of step 1: Acetyl-CoA => Acetyl-[acyl-carrier protein]. Reaction R01624.
4) Acetyl-[acyl-carrier protein] + Malonyl-[acyl-carrier protein] => Acetoacetyl-[acp]. Reaction R04355 (fabF), as in step 1 of module M00083.
Alternative to steps 3-4: Acetyl-CoA + Malonyl-[acyl-carrier protein] => Acetoacetyl-[acp]. Acetyl-CoA + Malonyl-[acyl-carrier protein] <=> Acetoacetyl-[acp] + CoA + CO2 (R10707, EC 2.3.1.180). Catalysed by 3-oxoacyl-[acyl-carrier-protein] synthase III: QJQ58_07880, QJQ58_11720, QJQ58_15085, QJQ58_15950.

Further reactions:
Hexadecanoic acid => Palmitoyl-CoA. ATP + Hexadecanoic acid + CoA <=> AMP + Palmitoyl-CoA + Diphosphate (R01280, EC 6.2.1.3). Catalysed by long-chain-fatty-acid---CoA ligase: QJQ58_11005, QJQ58_17380.
Acyl-[acyl-carrier protein] + Malonyl-[acyl-carrier protein] => 3-Oxoacyl-[acyl-carrier protein]. Acyl-[acyl-carrier protein] + Malonyl-[acyl-carrier protein] <=> 3-Oxoacyl-[acyl-carrier protein] + CO2 + Acyl-carrier protein (R02768, EC 2.3.1.179). Catalysed by 3-oxoacyl-[acyl-carrier-protein] synthase II: fabF.
3-Oxoacyl-[acyl-carrier protein] <=> (3R)-3-Hydroxyacyl-[acyl-carrier protein]. (3R)-3-Hydroxyacyl-[acyl-carrier protein] + NADP+ <=> 3-Oxoacyl-[acyl-carrier protein] + NADPH + H+ (R02767, EC 1.1.1.100). Catalysed by 3-oxoacyl-[acyl-carrier protein] reductase: QJQ58_03060, fabG, QJQ58_11125, QJQ58_15885, QJQ58_26750.
(3R)-3-Hydroxyacyl-[acyl-carrier protein] <=> trans-2,3-Dehydroacyl-[acyl-carrier protein]. (3R)-3-Hydroxyacyl-[acyl-carrier protein] <=> trans-2,3-Dehydroacyl-[acyl-carrier protein] + H2O (R10208, EC 4.2.1.59). Catalysed by 3-hydroxyacyl-[acyl-carrier-protein] dehydratase: QJQ58_10465, QJQ58_17935, fabZ.
trans-2,3-Dehydroacyl-[acyl-carrier protein] <=> Acyl-[acyl-carrier protein]. Acyl-[acyl-carrier protein] + NAD+ <=> trans-2,3-Dehydroacyl-[acyl-carrier protein] + NADH + H+ (R01403, EC 1.3.1.9). Catalysed by enoyl-[acyl-carrier protein] reductase I: fabI.
trans-2,3-Dehydroacyl-[acyl-carrier protein] <=> Acyl-[acyl-carrier protein]. Acyl-[acyl-carrier protein] + NADP+ <=> trans-2,3-Dehydroacyl-[acyl-carrier protein] + NADPH + H+ (R01404, EC 1.3.1.10). Catalysed by enoyl-[acyl-carrier protein] reductase I: fabI.
Hexadecanoyl-[acp] + Malonyl-[acyl-carrier protein] => 3-Oxostearoyl-[acp]. Hexadecanoyl-[acp] + Malonyl-[acyl-carrier protein] <=> 3-Oxostearoyl-[acp] + Acyl-carrier protein + CO2 (R07762, EC 2.3.1.179). Catalysed by 3-oxoacyl-[acyl-carrier-protein] synthase II: fabF.
3-Oxostearoyl-[acp] <=> (3R)-3-Hydroxyoctadecanoyl-[acyl-carrier protein]. 3-Oxostearoyl-[acp] + NADPH + H+ <=> (3R)-3-Hydroxyoctadecanoyl-[acyl-carrier protein] + NADP+ (R07763, EC 1.1.1.100). Catalysed by 3-oxoacyl-[acyl-carrier protein] reductase: QJQ58_03060, fabG, QJQ58_11125, QJQ58_15885, QJQ58_26750.
(3R)-3-Hydroxyoctadecanoyl-[acyl-carrier protein] <=> (2E)-Octadecenoyl-[acp]. (3R)-3-Hydroxyoctadecanoyl-[acyl-carrier protein] <=> (2E)-Octadecenoyl-[acp] + H2O (R07764, EC 2.3.1.-, 4.2.1.-). Catalysed by 3-hydroxyacyl-[acyl-carrier-protein] dehydratase: QJQ58_10465, QJQ58_17935, fabZ.
(2E)-Octadecenoyl-[acp] <=> Octadecanoyl-[acyl-carrier protein]. (2E)-Octadecenoyl-[acp] + NADH + H+ <=> Octadecanoyl-[acyl-carrier protein] + NAD+ (R07765, EC 1.3.1.9). Catalysed by enoyl-[acyl-carrier protein] reductase I: fabI.
Long-chain fatty acid => Long-chain acyl-CoA. ATP + Long-chain fatty acid + CoA <=> AMP + Diphosphate + Long-chain acyl-CoA (R00390, EC 6.2.1.3). Catalysed by long-chain-fatty-acid---CoA ligase: QJQ58_11005, QJQ58_17380.

Modules complete in this genome:
beta-Oxidation, acyl-CoA synthesis (M00086)
Fatty acid biosynthesis, elongation (M00083)
